Pentose phosphate pathway - Actinomyces lilanjuaniae
KEGG pathway alil00030
Organism: Actinomyces lilanjuaniae (Prokaryotes > Bacteria > Actinomycetota > Actinomyces)
Genes are placed on KEGG's reference pathway by orthology. The organism may not use every step.
Only part of this genome's gene assignments is listed here.
Class: Metabolism > Carbohydrate metabolism

[Pentose phosphate pathway, non-oxidative phase, fructose-6P => ribose-5P (module M00007, complete in this genome)]
(1) D-Fructose 6-phosphate + D-Glyceraldehyde 3-phosphate <=> D-Erythrose 4-phosphate + D-Xylulose 5-phosphate (R01067, EC 2.2.1.1). Catalysed by transketolase: D5R93_02900.
(2) D-Erythrose 4-phosphate + D-Fructose 6-phosphate <=> Sedoheptulose 7-phosphate + D-Glyceraldehyde 3-phosphate. Reaction R08575.
(3) Sedoheptulose 7-phosphate + D-Glyceraldehyde 3-phosphate <=> D-Ribose 5-phosphate + D-Xylulose 5-phosphate (R01641, EC 2.2.1.1). Catalysed by transketolase: D5R93_02900.
(4) D-Xylulose 5-phosphate <=> D-Ribulose 5-phosphate. D-Ribulose 5-phosphate <=> D-Xylulose 5-phosphate (R01529, EC 5.1.3.1). Catalysed by ribulose-phosphate 3-epimerase: rpe (D5R93_06520).
(5) D-Ribulose 5-phosphate <=> D-Ribose 5-phosphate. Reaction R01056.

[Formaldehyde assimilation, ribulose monophosphate pathway (module M00345, partly present)]
(1) D-Ribulose 5-phosphate + Formaldehyde <=> D-arabino-Hex-3-ulose 6-phosphate. Reaction R05338.
(2) D-arabino-Hex-3-ulose 6-phosphate <=> D-Fructose 6-phosphate. Reaction R05339.
(3) D-Fructose 6-phosphate => D-Fructose 1,6-bisphosphate. ATP + D-Fructose 6-phosphate <=> ADP + D-Fructose 1,6-bisphosphate (R00756, EC 2.7.1.11). Catalysed by ATP-dependent phosphofructokinase / diphosphate-dependent phosphofructokinase: D5R93_06625.
(4) D-Fructose 1,6-bisphosphate <=> D-Glyceraldehyde 3-phosphate. D-Fructose 1,6-bisphosphate <=> Glycerone phosphate + D-Glyceraldehyde 3-phosphate (R01068, EC 4.1.2.13). Catalysed by fructose-bisphosphate aldolase, class II: D5R93_01395, D5R93_01675.

[Further reactions]
- D-Glucono-1,5-lactone 6-phosphate => 6-Phospho-D-gluconate. D-Glucono-1,5-lactone 6-phosphate + H2O <=> 6-Phospho-D-gluconate (R02035, EC 3.1.1.31). Catalysed by 6-phosphogluconolactonase: pgl (D5R93_06715).
- 2-Dehydro-3-deoxy-D-gluconate => 2-Dehydro-3-deoxy-6-phospho-D-gluconate. ATP + 2-Dehydro-3-deoxy-D-gluconate <=> ADP + 2-Dehydro-3-deoxy-6-phospho-D-gluconate (R01541, EC 2.7.1.45). Catalysed by 2-dehydro-3-deoxygluconokinase: D5R93_08285.
- D-Fructose 6-phosphate <=> D-Fructose 1,6-bisphosphate. Diphosphate + D-Fructose 6-phosphate <=> Orthophosphate + D-Fructose 1,6-bisphosphate (R00764, EC 2.7.1.90). Catalysed by ATP-dependent phosphofructokinase / diphosphate-dependent phosphofructokinase: D5R93_06625.
- D-Gluconic acid => 6-Phospho-D-gluconate. ATP + D-Gluconic acid <=> ADP + 6-Phospho-D-gluconate (R01737, EC 2.7.1.12). Catalysed by gluconokinase: D5R93_12480.

[Modules complete in this genome]
- Pentose phosphate pathway, non-oxidative phase, fructose-6P => ribose-5P (M00007)
